Type IVB secretion/DNA transfer system in Candidatus Viadribacter manganicus A272

Genome GCF_001679665.1 (Alphaproteobacteria); 1 of 7 orthologous groups present.

- DotG, Type IVB secretion/DNA transfer system protein DotG/IcmE, contains pentapeptide repeats (COG1357): ATE48_RS01810 (WP_066767249.1, 178 aa), ATE48_RS01815 (WP_066767250.1, 182 aa)
Not found in this genome: DotC (COG6034), DotD (COG6035), DotE (COG6036), DotF (COG6037), DotH (COG6038), DotN (COG6039)
